A KEGG organism pathway
Organism: Amycolatopsis japonica (Prokaryotes > Bacteria > Actinomycetota > Amycolatopsis)
Projected from a reference pathway through KEGG orthologs, so not all of it need apply to this organism.

[Reaction sequence 1]
1) L-Glutamate => 4-Aminobutanoate. L-Glutamate <=> 4-Aminobutanoate + CO2 (R00261, EC 4.1.1.15). Catalysed by glutamate decarboxylase: AJAP_39845.
2) 4-Aminobutanoate <=> Succinate semialdehyde. 4-Aminobutanoate + 2-Oxoglutarate <=> Succinate semialdehyde + L-Glutamate (R01648, EC 2.6.1.19). Catalysed by 4-aminobutyrate aminotransferase: AJAP_01005, gabT1 (AJAP_05565); 4-aminobutyrate aminotransferase / (S)-3-amino-2-methylpropionate transaminase / 5-aminovalerate transaminase: gabT2 (AJAP_33625).
3) Succinate semialdehyde => Succinate. Succinate semialdehyde + NAD+ + H2O <=> Succinate + NADH + H+ (R00713, EC 1.2.1.16). Catalysed by succinate-semialdehyde dehydrogenase / glutarate-semialdehyde dehydrogenase: gabD (AJAP_05570), gabD2a (AJAP_22425), gabD2b (AJAP_26640). Alternatively: Succinate semialdehyde + NADP+ + H2O <=> Succinate + NADPH + H+ (R00714, EC 1.2.1.16, 1.2.1.79). Catalysed by succinate-semialdehyde dehydrogenase / glutarate-semialdehyde dehydrogenase: gabD, gabD2a, gabD2b.

[Further reactions]
  L-Glutamate <=> Ammonia + 2-Oxoglutarate. L-Glutamate + NAD+ + H2O <=> 2-Oxoglutarate + Ammonia + NADH + H+ (R00243, EC 1.4.1.2, 1.4.1.3). Catalysed by glutamate dehydrogenase (NAD(P)+): AJAP_20405; glutamate dehydrogenase: gdh (AJAP_29980).
  L-Glutamate <=> Ammonia + 2-Oxoglutarate. L-Glutamate + NADP+ + H2O <=> 2-Oxoglutarate + Ammonia + NADPH + H+ (R00248, EC 1.4.1.13, 1.4.1.3). Catalysed by glutamate dehydrogenase (NAD(P)+): AJAP_20405; glutamate synthase (NADPH) large chain: gltB1 (AJAP_11355), gltB2 (AJAP_30990); glutamate synthase (NADPH) small chain: gltD1 (AJAP_11360), gltD2 (AJAP_30995).
  L-Glutamine + 2-Oxoglutarate => L-Glutamate. 2 L-Glutamate + NADP+ <=> L-Glutamine + 2-Oxoglutarate + NADPH + H+ (R00114, EC 1.4.1.13). Catalysed by glutamate synthase (NADPH) large chain: gltB1, gltB2; glutamate synthase (NADPH) small chain: gltD1, gltD2.
  L-Glutamate => L-Glutamine. ATP + L-Glutamate + Ammonia <=> ADP + Orthophosphate + L-Glutamine (R00253, EC 6.3.1.2). Catalysed by glutamine synthetase: AJAP_09095, AJAP_11325, AJAP_28620, glnA1 (AJAP_33450), glnA2 (AJAP_33505).
  L-Glutamine => Ammonia + L-Glutamate. L-Glutamine + H2O <=> L-Glutamate + Ammonia (R00256, EC 3.5.1.2, 6.3.5.5). Catalysed by glutaminase: glsA (AJAP_13490); carbamoyl-phosphate synthase large subunit: carB (AJAP_25110); carbamoyl-phosphate synthase small subunit: carA (AJAP_25115); phosphoribosylformylglycinamidine synthase subunit PurQ / glutaminase: purQ (AJAP_40645).
  L-Glutamine => Carbamoyl phosphate. 2 ATP + L-Glutamine + HCO3- + H2O <=> 2 ADP + Orthophosphate + L-Glutamate + Carbamoyl phosphate (R00575, EC 6.3.5.5). Catalysed by carbamoyl-phosphate synthase large subunit: carB; carbamoyl-phosphate synthase small subunit: carA.
  L-Glutamine => D-Glucosamine 6-phosphate. L-Glutamine + D-Fructose 6-phosphate <=> L-Glutamate + D-Glucosamine 6-phosphate (R00768, EC 2.6.1.16). Catalysed by glutamine---fructose-6-phosphate transaminase (isomerizing): glmD (AJAP_02150), glmS1 (AJAP_13145), glmS2 (AJAP_36015).
  L-Glutamine => 5-Phosphoribosylamine. 5-Phosphoribosylamine + Diphosphate + L-Glutamate <=> L-Glutamine + 5-Phospho-alpha-D-ribose 1-diphosphate + H2O (R01072, EC 2.4.2.14). Catalysed by amidophosphoribosyltransferase: purF (AJAP_40570).
  (S)-1-Pyrroline-5-carboxylate <=> L-Glutamate. (S)-1-Pyrroline-5-carboxylate + NAD+ + 2 H2O <=> L-Glutamate + NADH + H+ (R00707, EC 1.2.1.88). Catalysed by 1-pyrroline-5-carboxylate dehydrogenase: AJAP_25585.
  (S)-1-Pyrroline-5-carboxylate <=> L-Glutamate. (S)-1-Pyrroline-5-carboxylate + NADP+ + 2 H2O <=> L-Glutamate + NADPH + H+ (R00708, EC 1.2.1.88). Catalysed by 1-pyrroline-5-carboxylate dehydrogenase: AJAP_25585.
  Pyruvate => L-Alanine. L-Alanine + NAD+ + H2O <=> Pyruvate + Ammonia + NADH + H+ (R00396, EC 1.4.1.1). Catalysed by alanine dehydrogenase: ald1 (AJAP_05365), ald2 (AJAP_15870).
  L-Alanine => Pyruvate. L-Alanine + Glyoxylate <=> Pyruvate + Glycine (R00369, EC 2.6.1.44). Catalysed by alanine-glyoxylate transaminase / serine-glyoxylate transaminase / serine-pyruvate transaminase: sgaA (AJAP_22150).
  L-Aspartate <=> Oxaloacetate. L-Aspartate + 2-Oxoglutarate <=> Oxaloacetate + L-Glutamate (R00355, EC 2.6.1.1). Catalysed by aspartate aminotransferase: aspC (AJAP_36540).
  L-Aspartate => Oxaloacetate. L-Aspartate + H2O + Oxygen <=> Oxaloacetate + Ammonia + Hydrogen peroxide (R00357, EC 1.4.3.16). Catalysed by L-aspartate oxidase: nadB (AJAP_10965).
  L-Asparagine => L-Aspartate. L-Asparagine + H2O <=> L-Aspartate + Ammonia (R00485, EC 3.5.1.1). Catalysed by L-asparaginase: AJAP_08725.
  L-Aspartate => Fumarate. L-Aspartate <=> Fumarate + Ammonia (R00490, EC 4.3.1.1). Catalysed by aspartate ammonia-lyase: aspA (AJAP_10545).
  L-Aspartate <=> L-Asparagine. ATP + L-Aspartate + L-Glutamine + H2O <=> AMP + Diphosphate + L-Asparagine + L-Glutamate (R00578, EC 6.3.5.4). Catalysed by asparagine synthase (glutamine-hydrolysing): asnO1 (AJAP_09530), asnB1 (AJAP_10795), asnO2 (AJAP_22565), asnB2 (AJAP_36850).
  L-Aspartate => N6-(1,2-Dicarboxyethyl)-AMP. GTP + IMP + L-Aspartate <=> GDP + Orthophosphate + N6-(1,2-Dicarboxyethyl)-AMP (R01135, EC 6.3.4.4). Catalysed by adenylosuccinate synthase: AJAP_20550, purA (AJAP_40855).
  N6-(1,2-Dicarboxyethyl)-AMP => Fumarate. N6-(1,2-Dicarboxyethyl)-AMP <=> Fumarate + AMP (R01083, EC 4.3.2.2). Catalysed by adenylosuccinate lyase: AJAP_40740.
  L-Aspartate => N-Carbamoyl-L-aspartate. Carbamoyl phosphate + L-Aspartate <=> Orthophosphate + N-Carbamoyl-L-aspartate (R01397, EC 2.1.3.2). Catalysed by aspartate carbamoyltransferase catalytic subunit: pyrB (AJAP_25130).
  L-Aspartate => N-(L-Arginino)succinate. ATP + L-Citrulline + L-Aspartate <=> AMP + Diphosphate + N-(L-Arginino)succinate (R01954, EC 6.3.4.5). Catalysed by argininosuccinate synthase: argG (AJAP_28740).
  N-(L-Arginino)succinate => Fumarate. N-(L-Arginino)succinate <=> Fumarate + L-Arginine (R01086, EC 4.3.2.1). Catalysed by argininosuccinate lyase: argH (AJAP_14230).

The pathway described above: Alanine, aspartate and glutamate metabolism - Amycolatopsis japonica
KEGG pathway aja00250
Class: Metabolism > Amino acid metabolism

[Modules complete in this genome]
  GABA (gamma-Aminobutyrate) shunt (M00027)
